One subsystem of EMBL GEMs Melaminivora alkalimesophila CY1, a genome-scale metabolic model of Melaminivora alkalimesophila CY1: 3 reactions and 2 genes.
The model file names no subsystems; reactions are grouped by the subsystem or pathway that their identifiers have in BiGG, VMH, KEGG or MetaCyc, so a group may be only a fragment of its pathway.

reaction | equation | compartment | EC | gene rule | PMID
Decaprenyl synthase | Farnesyl diphosphate + 7 Isopentenyl diphosphate → 7 Diphosphate + All trans Decaprenyl diphosphate | cytosol | 2.5.1.91 | WP_040437180.1 | -
Undecaprenyl-diphosphate synthase | Isopentenyl diphosphate + All trans Decaprenyl diphosphate → Diphosphate + Undecaprenyl diphosphate | cytosol | - | WP_040437180.1 | -
2C-methyl-D-erythritol 2,4 cyclodiphosphate dehydratase | 2-C-methyl-D-erythritol 2,4-cyclodiphosphate + H+ → 1-hydroxy-2-methyl-2-(E)-butenyl 4-diphosphate + H2O | cytosol | - | WP_019373078.1 | -

Genes: WP_040437180.1, WP_019373078.1

Subsystem: Polyprenyl Metabolism